A KEGG organism pathway
Organism: Eleftheria terrae (Prokaryotes > Bacteria > Betaproteobacteria > Eleftheria)
Genes are placed on KEGG's reference pathway by orthology. The organism may not use every step.

[Genes]
* N7L95_05860: hypothetical protein [K00640; EC 2.3.1.30]
* cysE (N7L95_06235): serine O-acetyltransferase [K00640; EC 2.3.1.30]
* N7L95_27375: polysaccharide pyruvyl transferase family protein [K13665]

This pathway is Exopolysaccharide biosynthesis - Eleftheria terrae.
KEGG pathway etb00543
Class: Metabolism > Glycan biosynthesis and metabolism
